A KEGG organism pathway
Organism: Actinobacillus succinogenes (Prokaryotes > Bacteria > other Gammaproteobacteria > Actinobacillus)
Projected from a reference pathway through KEGG orthologs, so not all of it need apply to this organism.

Reaction sequence 1
1. D-Glucose 1-phosphate => dTDP-glucose. dTTP + D-Glucose 1-phosphate <=> Diphosphate + dTDP-glucose (R02328, EC 2.7.7.24). Catalysed by glucose-1-phosphate thymidylyltransferase: Asuc_0829.
2. dTDP-glucose => dTDP-4-oxo-6-deoxy-D-glucose. dTDP-glucose <=> dTDP-4-oxo-6-deoxy-D-glucose + H2O (R06513, EC 4.2.1.46). Catalysed by dTDP-glucose 4,6-dehydratase: Asuc_0826.
3. dTDP-4-oxo-6-deoxy-D-glucose <=> dTDP-4-dehydro-beta-L-rhamnose (R06514, EC 5.1.3.13). Catalysed by dTDP-4-dehydrorhamnose 3,5-epimerase: Asuc_0832.
4. dTDP-4-dehydro-beta-L-rhamnose => dTDP-L-rhamnose. dTDP-L-rhamnose + NADP+ <=> dTDP-4-dehydro-beta-L-rhamnose + NADPH + H+ (R02777, EC 1.1.1.133). Catalysed by dTDP-4-dehydrorhamnose reductase: Asuc_0830.

Further reactions
1D-myo-Inositol 3-phosphate => myo-Inositol. 1D-myo-Inositol 3-phosphate + H2O <=> myo-Inositol + Orthophosphate (R01187, EC 3.1.3.25). Catalysed by myo-inositol-1(or 4)-monophosphatase: Asuc_0861.

This pathway is Streptomycin biosynthesis - Actinobacillus succinogenes.
KEGG pathway asu00521
Class: Metabolism > Biosynthesis of other secondary metabolites

Streptomycin is an aminocyclitol-aminoglycoside antibiotic produced by Streptomyces griseus. Streptomycin consists of aminocyclitol (streptidine), 6-deoxyhexose (streptose), and N-methyl-L-glucosamine moieties, which are formed by independent biosynthetic pathways. All of the moieties are derived from D-glucose. The streptidine moiety is synthesized via myo-inositol, which is then oxidized at C-1 and transaminated to give scyllo-inosamine. After phosphorylation, the compound is transamidinated by arginine. The same procedure is repeated at the C-3 position. The streptose moiety is made from D-glucose via a dTDP-glucose pathway. The exact biosynthetic route for the N-methyl-L-glucosamine moiety is unknown, though the biosynthetic gene cluster have been proposed.

Modules complete in this genome
dTDP-L-Rha biosynthesis, Glc-1P => dTDP-L-Rha (M00793)
